Pathway: Pantothenate and CoA biosynthesis - Mirounga angustirostris (Northern elephant seal)
KEGG pathway mano00770
Organism: Mirounga angustirostris (Northern elephant seal) (Eukaryotes > Animals > Mammals > Carnivora)
Genes are placed on KEGG's reference pathway by orthology. The organism may not use every step.
Only part of this genome's gene assignments is listed here.
Class: Metabolism > Metabolism of cofactors and vitamins

## Coenzyme A biosynthesis, pantothenate => CoA (module M00120, partly present)
Step 1: Pantothenate => D-4'-Phosphopantothenate. ATP + Pantothenate <=> ADP + D-4'-Phosphopantothenate (R03018, EC 2.7.1.33). Catalysed by type II pantothenate kinase: PANK1 (123847098), PANK2 (123851586), PANK3 (123861986).
Step 2: D-4'-Phosphopantothenate => (R)-4'-Phosphopantothenoyl-L-cysteine. ATP + D-4'-Phosphopantothenate + L-Cysteine <=> AMP + Diphosphate + (R)-4'-Phosphopantothenoyl-L-cysteine (R04230, EC 6.3.2.51). Catalysed by phosphopantothenate---cysteine ligase (ATP): PPCS (123859728).
Step 3: (R)-4'-Phosphopantothenoyl-L-cysteine => Pantetheine 4'-phosphate. (R)-4'-Phosphopantothenoyl-L-cysteine <=> Pantetheine 4'-phosphate + CO2 (R03269, EC 4.1.1.36). Catalysed by phosphopantothenoylcysteine decarboxylase: PPCDC (123861003).
Step 4: Pantetheine 4'-phosphate <=> Dephospho-CoA. ATP + Pantetheine 4'-phosphate <=> Diphosphate + Dephospho-CoA (R03035, EC 2.7.7.3). Catalysed by phosphopantetheine adenylyltransferase / dephospho-CoA kinase: COASY (123853979).
Step 5: Dephospho-CoA => CoA. ATP + Dephospho-CoA <=> ADP + CoA (R00130, EC 2.7.1.24). Catalysed by phosphopantetheine adenylyltransferase / dephospho-CoA kinase: COASY.

## Further reactions
- L-Valine <=> 3-Methyl-2-oxobutanoic acid. L-Valine + 2-Oxoglutarate <=> 3-Methyl-2-oxobutanoic acid + L-Glutamate (R01214, EC 2.6.1.42). Catalysed by branched-chain amino acid aminotransferase: BCAT1 (123843900), BCAT2 (123855836).
- 3-Aminopropanal => beta-Alanine. 3-Aminopropanal + NAD+ + H2O <=> beta-Alanine + NADH + H+ (R00904, EC 1.2.1.3). Catalysed by aldehyde dehydrogenase (NAD+): ALDH3A2 (123840586), 123847815, ALDH1B1 (123849808), ALDH2 (123853072), ALDH16A1 (123855858).
- Pantetheine 4'-phosphate <=> Dephospho-CoA. Dephospho-CoA + H2O <=> Pantetheine 4'-phosphate + AMP (R03036, EC 3.6.1.9). Catalysed by ectonucleotide pyrophosphatase/phosphodiesterase family member 1/3: ENPP3 (123836525), ENPP1 (123836614).
- CoA + Apo-[acyl-carrier protein] => Acyl-carrier protein + Adenosine 3',5'-bisphosphate. CoA + Apo-[acyl-carrier protein] <=> Adenosine 3',5'-bisphosphate + Acyl-carrier protein (R01625, EC 2.7.8.-). Catalysed by 4'-phosphopantetheinyl transferase: AASDHPPT (123857863).
- 5,6-Dihydrouracil <=> Uracil. 5,6-Dihydrouracil + NADP+ <=> Uracil + NADPH + H+ (R00978, EC 1.3.1.2). Catalysed by dihydropyrimidine dehydrogenase (NADP+): DPYD (123859354).
- 3-Ureidopropionate => beta-Alanine. 3-Ureidopropionate + H2O <=> beta-Alanine + CO2 + Ammonia (R00905, EC 3.5.1.6). Catalysed by beta-ureidopropionase: UPB1 (123852872).
- Pantetheine => Pantetheine 4'-phosphate. ATP + Pantetheine <=> ADP + Pantetheine 4'-phosphate (R02971, EC 2.7.1.33). Catalysed by type II pantothenate kinase: PANK1, PANK2, PANK3.
- N-((R)-Pantothenoyl)-L-cysteine => (R)-4'-Phosphopantothenoyl-L-cysteine. ATP + N-((R)-Pantothenoyl)-L-cysteine <=> ADP + (R)-4'-Phosphopantothenoyl-L-cysteine (R04391, EC 2.7.1.33). Catalysed by type II pantothenate kinase: PANK1, PANK2, PANK3.
